7-cyano-7-deazaguanine biosynthesis in Sporolactobacillus nakayamae

Class: Purine metabolism. Proteins placed by automatic annotation (unreviewed entries).

Member: 7-cyano-7-deazaguanine synthase (EC 6.3.4.20). Genes: queC (SAMN02982927_01081, A0A1I2Q5A5)
  7-carboxy-7-carbaguanine + NH4(+) + 2 ATP = 7-cyano-7-carbaguanine + 2 AMP + 2 diphosphate + 2 H(+) [RHEA:27982]
